Organism: Synechococcus sp. PCC 11901
Source: CyanoCyc_PCC11901 (gene list; steps from MetaCyc) (computationally predicted pathway/genome database)

Reaction steps:
1. L-glutamate => (2S, 3S)-3-methylaspartate (EC 5.4.99.1)
2. (2S, 3S)-3-methylaspartate => ammonium + mesaconate (EC 4.3.1.2)
3. H2O + mesaconate => (S)-citramalate (EC 4.2.1.34)
4. (S)-citramalate => pyruvate + acetate (EC 4.1.3.22)

Genes (1): FEK30_RS07750

Pathway name: L-glutamate degradation VI (to pyruvate)

Identifier: PWY-5087
Synonyms: L-glutamate fermentation; mesaconate pathway; methylaspartate pathway; L-glutamic acid degradation VI (to pyruvic acid )
Pathway class: L-glutamate Degradation
Part of: L-glutamate degradation VIII (to propanoate)
Expected taxonomic range: Bacteria
